Organism: Sphingopyxis italica. Proteins placed by automatic annotation (unreviewed entries).

Member: glutathione gamma-glutamate hydrolase (EC 3.4.19.13); gamma-glutamyltransferase (EC 2.3.2.2). Genes: GGR90_002483 (A0A7X6B9H6)
  glutathione + H2O = L-cysteinylglycine + L-glutamate [RHEA:28807]
  an N-terminal (5-L-glutamyl)-[peptide] + an alpha-amino acid = 5-L-glutamyl amino acid + an N-terminal L-alpha-aminoacyl-[peptide] [RHEA:23904]
  an S-substituted glutathione + H2O = an S-substituted L-cysteinylglycine + L-glutamate [RHEA:59468]

Pathway: glutathione metabolism (sulfur metabolism) in Sphingopyxis italica.
